Organism: Bacillus gobiensis. Proteins placed by automatic annotation (unreviewed entries).

Sub-pathway: L-glutamate 5-semialdehyde from L-glutamate
Step 1 of 2: glutamate 5-kinase (EC 2.7.2.11). Genes: proB (AM592_20905, A0A0M3RAS4), proB (AM592_03930, A0A0M5JMM2)
  L-glutamate + ATP = L-glutamyl 5-phosphate + ADP [RHEA:14877]
Step 2 of 2: glutamate-5-semialdehyde dehydrogenase (EC 1.2.1.41). Genes: proA (AM592_03935, A0A0M4FI20), proA (AM592_20910, A0A0M5JAV9)
  L-glutamate 5-semialdehyde + phosphate + NADP(+) = L-glutamyl 5-phosphate + NADPH + H(+) [RHEA:19541]

Sub-pathway: L-glutamate 5-semialdehyde from L-ornithine
Step 1 of 1: ornithine aminotransferase (EC 2.6.1.13). Genes: rocD (AM592_20205, A0A0M4FXD0)
  a 2-oxocarboxylate + L-ornithine = L-glutamate 5-semialdehyde + an L-alpha-amino acid [RHEA:13877]

Sub-pathway: L-proline from L-glutamate 5-semialdehyde
Step 1 of 1: pyrroline-5-carboxylate reductase (EC 1.5.1.2). Genes: proC (AM592_07725, A0A0M4FQL3), proC (AM592_20900, A0A0M4FXK1)
  L-proline + NADP(+) = (S)-1-pyrroline-5-carboxylate + NADPH + 2 H(+) [RHEA:14109]
  L-proline + NAD(+) = (S)-1-pyrroline-5-carboxylate + NADH + 2 H(+) [RHEA:14105]

Pathway: L-proline biosynthesis (amino-acid biosynthesis) in Bacillus gobiensis.
